Organism: Alloalcanivorax dieselolei B5. Proteins placed by automatic annotation (unreviewed entries).

Sub-pathway: (R)-pantoate from 3-methyl-2-oxobutanoate
Step 1 of 2: 3-methyl-2-oxobutanoate hydroxymethyltransferase (EC 2.1.2.11). Genes: panB (B5T_02677, K0CGS1), panB (B5T_03845, K0CK16)
  (6R)-5,10-methylene-5,6,7,8-tetrahydrofolate + 3-methyl-2-oxobutanoate + H2O = 2-dehydropantoate + (6S)-5,6,7,8-tetrahydrofolate [RHEA:11824]
Step 2 of 2: 2-dehydropantoate 2-reductase (EC 1.1.1.169). Genes: B5T_01665 (K0C8W3), B5T_03453 (K0CH83)
  (R)-pantoate + NADP(+) = 2-dehydropantoate + NADPH + H(+) [RHEA:16233]

Sub-pathway: beta-alanine from L-aspartate
Step 1 of 1: aspartate 1-decarboxylase (EC 4.1.1.11). Genes: panD (B5T_03847, K0CET5)
  L-aspartate + H(+) = beta-alanine + CO2 [RHEA:19497]

Sub-pathway: (R)-pantothenate from (R)-pantoate and beta-alanine
Step 1 of 1: pantoate--beta-alanine ligase (AMP-forming) (EC 6.3.2.1). Genes: panC (B5T_03846, K0CHL6)
  (R)-pantoate + beta-alanine + ATP = (R)-pantothenate + AMP + diphosphate + H(+) [RHEA:10912]

Pathway: (R)-pantothenate biosynthesis (cofactor biosynthesis) in Alloalcanivorax dieselolei B5.
